Molybdopterin biosynthesis in Thermoplasma volcanium GSS1

Genome GCF_000011185.1 (Thermoplasmatota); 9 of 12 orthologous groups present.

- ModA, ABC-type molybdate transport system, periplasmic component (COG0725): TVG_RS02850 (WP_010916802.1, 389 aa)
- MoaA, GTP 3',8-cyclase MoaA (COG2896; EC 4.1.99.22): TVG_RS05655 (WP_010917310.1, 326 aa)
  GTP + AH2 + S-adenosyl-L-methionine = (8S)-3',8-cyclo-7,8-dihydroguanosine 5'-triphosphate + 5'-deoxyadenosine + L-methionine + A + H(+)
- MoaC, Molybdenum cofactor biosynthesis enzyme MoaC (COG0315; EC 4.6.1.17): TVG_RS04045 (WP_010917007.1, 150 aa)
  (8S)-3',8-cyclo-7,8-dihydroguanosine 5'-triphosphate = cyclic pyranopterin phosphate + diphosphate
- MoaE, Molybdopterin synthase catalytic subunit MoaE (COG0314; EC 2.8.1.12): TVG_RS00450 (WP_010916343.1, 137 aa)
  2 [molybdopterin-synthase sulfur-carrier protein]-C-terminal-Gly-aminoethanethioate + cyclic pyranopterin phosphate + H2O = molybdopterin + 2 [molybdopterin-synthase sulfur-carrier protein]-C-terminal Gly-Gly + 2 H(+)
- MoaD, Molybdopterin synthase sulfur carrier subunit MoaD (COG1977; EC 2.8.1.12): TVG_RS02985 (WP_010916827.1, 90 aa), TVG_RS04275 (WP_010917052.1, 91 aa)
  2 [molybdopterin-synthase sulfur-carrier protein]-C-terminal-Gly-aminoethanethioate + cyclic pyranopterin phosphate + H2O = molybdopterin + 2 [molybdopterin-synthase sulfur-carrier protein]-C-terminal Gly-Gly + 2 H(+)
- MobA, Molybdopterin-guanine dinucleotide biosynthesis protein A (COG0746; EC 2.7.7.77): TVG_RS06795 (WP_241760276.1, 186 aa)
  Mo-molybdopterin + GTP + H(+) = Mo-molybdopterin guanine dinucleotide + diphosphate
- ThiF, Molybdopterin biosynthesis adenylyltransferase (COG0476; EC 2.7.7.80): TVG_RS05080 (WP_241760258.1, 274 aa)
  [molybdopterin-synthase sulfur-carrier protein]-C-terminal Gly-Gly + ATP + H(+) = [molybdopterin-synthase sulfur-carrier protein]-C-terminal Gly-Gly-AMP + diphosphate
- MoeA, Molybdopterin Mo-transferase (COG0303; EC 2.10.1.1): TVG_RS02970 (WP_010916824.1, 396 aa), TVG_RS02975 (WP_010916825.1, 626 aa)
  adenylyl-molybdopterin + molybdate = Mo-molybdopterin + AMP + H(+)
- MoaB, Molybdopterin adenylyltransferase MoaB/MogA (COG0521; EC 2.7.7.75): TVG_RS04055 (WP_010917009.1, 162 aa)
  molybdopterin + ATP + H(+) = adenylyl-molybdopterin + diphosphate
Not found in this genome: ModB (COG4149), ModC (COG4148), MobB (COG1763)
